Translation factors in Pasteurella multocida sub multocida Pm70

Genome GCF_000006825.1 (Gammaproteobacteria); 12 of 21 orthologous groups present.

- SUI1, Translation initiation factor 1 (eIF-1/SUI1) (COG0023): PM_RS04110 (WP_005751592.1, 105 aa)
- TufA, Translation elongation factor EF-Tu, a GTPase (COG0050): PM_RS07040 (WP_005751979.1, 394 aa), PM_RS09085 (WP_010907310.1, 394 aa)
- Pth, Peptidyl-tRNA hydrolase (COG0193; EC 3.1.1.29): PM_RS00835 (WP_010906512.1, 194 aa)
- PrfA, Protein chain release factor RF1 (COG0216): PM_RS02880 (WP_005751423.1, 360 aa)
- Efp, Translation elongation factor P (EF-P)/translation initiation factor 5A (eIF-5A) (COG0231): PM_RS00500 (WP_005719907.1, 188 aa)
- Tsf, Translation elongation factor EF-Ts (COG0264): PM_RS10305 (WP_005719507.1, 282 aa)
- InfC, Translation initiation factor IF-3 (COG0290): PM_RS03115 (WP_071543641.1, 180 aa)
- FusA, Translation elongation factor EF-G, a GTPase (COG0480): PM_RS07035 (WP_005717860.1, 700 aa)
- InfB, Translation initiation factor IF-2, a GTPase (COG0532): PM_RS03920 (WP_005726750.1, 833 aa)
- PrfB, Protein chain release factor PrfB (COG1186): PM_RS00965 (WP_099771008.1, 365 aa)
- SelB, Selenocysteine-specific translation elongation factor SelB (COG3276): PM_RS09205 (WP_010907320.1, 624 aa)
- PrfC, Peptide chain release factor RF-3 (COG4108): PM_RS04200 (WP_010906863.1, 529 aa)
Not found in this genome: InfA (COG0361), SUI2 (COG1093), GCD2 (COG1184), eRF1 (COG1503), GCD7 (COG1601), TIF6 (COG1976), EFB1 (COG2092), TEF1 (COG5256), GCD11 (COG5257)
